# Nucleotide excision repair - Glaesserella parasuis SH0165
KEGG pathway hap03420
Organism: Glaesserella parasuis SH0165 (Prokaryotes > Bacteria > other Gammaproteobacteria > Glaesserella)
Projected from a reference pathway through KEGG orthologs, so not all of it need apply to this organism.
Class: Genetic Information Processing > Replication and repair

[Genes]
ligA (HAPS_0011): NAD-dependent DNA ligase LigA [K01972; EC 6.5.1.2]
polA (HAPS_0180): DNA polymerase I [K02335; EC 2.7.7.7]
uvrD (HAPS_1067): DNA-dependent helicase II [K03657; EC 5.6.2.4]
uvrA (HAPS_0371): excinuclease ABC subunit A [K03701]
uvrB (HAPS_2231): excinuclease ABC subunit B [K03702]
uvrC (HAPS_0811): excinuclease ABC subunit C [K03703]
mfd (HAPS_2079): transcription-repair coupling factor [K03723; EC 5.6.2.4]
